A KEGG organism pathway
Organism: Cedecea neteri SSMD04 (Prokaryotes > Bacteria > Enterobacteria > Cedecea)
Derived from the reference map by orthology, which does not show that the pathway is active here.

## Genes
  JT31_06965: flagellar hook-basal body protein FliE [K02408]
  JT31_21130: flagellar hook-basal body protein FliE [K02408]
  fliF (JT31_06960): flagellar MS-ring protein [K02409]
  JT31_21125: flagellar M-ring protein FliF [K02409]
  fliG (JT31_06955): flagellar motor switch protein G [K02410]
  fliG (JT31_21120): flagellar motor switch protein G [K02410]
  fliH (JT31_06950): flagellar assembly protein H [K02411]
  fliH (JT31_21115): flagellar assembly protein H [K02411]
  fliI (JT31_06945): ATP synthase [K02412; EC 7.4.2.8]
  fliI (JT31_21110): ATP synthase [K02412; EC 7.4.2.8]
  fliJ (JT31_21105): flagellar biosynthesis chaperone [K02413]
  JT31_21100: flagellar hook-length control protein [K02414]
  JT31_06770: flagellar biogenesis protein [K02415]
  fliL (JT31_21095): flagellar basal body-associated protein FliL [K02415]
  JT31_06975: flagellar motor switch protein FliM [K02416]
  fliM (JT31_21090): flagellar motor switch protein FliM [K02416]
  JT31_06980: flagellar motor switch protein FliN [K02417]
  fliN (JT31_21085): flagellar motor switch protein FliN [K02417]
  JT31_21080: flagellar biosynthesis protein FliO [K02418]
  JT31_06985: flagellar biosynthesis protein flip [K02419]
  fliP (JT31_21075): flagellar biosynthesis protein flip [K02419]
  JT31_06990: flagellar biosynthesis protein FliQ [K02420]
  fliQ (JT31_21070): flagellar biosynthesis protein FliQ [K02420]
  JT31_06995: flagellar biosynthesis protein FliR [K02421]
  fliR (JT31_21065): flagellar biosynthesis protein FliR [K02421]
  JT31_21470: flagellar protein flhE [K03516]
  JT31_07005: flagellar biosynthesis protein FlhA [K02400]
  JT31_21465: flagellar biosynthesis protein FlhA [K02400]
  JT31_07000: flagellar biosynthesis protein FlhB [K02401]
  flhB (JT31_21460): flagellar biosynthesis protein FlhB [K02401]
  flgA (JT31_04420): flagellar basal body P-ring biosynthesis protein FlgA [K02386]
  JT31_04415: flagellar biosynthesis protein FlgB [K02387]
  flgB (JT31_06875): flagellar basal body rod protein FlgB [K02387]
  flgC (JT31_04410): flagellar basal body rod protein FlgC [K02388]
  JT31_06870: flagellar basal body rod protein FlgC [K02388]
  flgD (JT31_04405): flagellar basal body rod modification protein [K02389]
  flgD (JT31_06865): flagellar basal body rod modification protein [K02389]
  flgE (JT31_04400): flagellar hook protein FlgE [K02390]
  flgE (JT31_06860): flagellar hook protein FlgE [K02390]
  flgF (JT31_04395): flagellar basal body rod protein FlgF [K02391]
  JT31_06855: flagellar basal body rod protein FlgF [K02391]
  flgG (JT31_04390): flagellar basal body rod protein FlgG [K02392]
  flgG (JT31_06850): flagellar basal body rod protein FlgG [K02392]
  flgH (JT31_04385): flagellar basal body L-ring protein [K02393]
  flgH (JT31_06845): flagellar basal body L-ring protein [K02393]
  flgI (JT31_04380): flagellar basal body P-ring biosynthesis protein FlgA [K02394]
  JT31_06840: flagellar P-ring protein FlgI [K02394]
  flgJ (JT31_04375): flagellar rod assembly protein FlgJ [K02395]
  JT31_06835: peptidoglycan hydrolase [K02395]
  flgK (JT31_04370): flagellar hook protein FlgK [K02396]
  JT31_06830: flagellar hook protein FlgK [K02396]
  flgL (JT31_04365): flagellar hook protein FlgL [K02397]
  JT31_06825: flagellar hook-associated protein [K02397]
  JT31_06795: flagellin [K02406]
  JT31_06800: flagellin [K02406]
  JT31_06790: flagellar hook-associated protein [K02407]
  JT31_21180: flagellar cap protein FliD [K02407]
  JT31_06785: flagellar biosynthesis protein FliS [K02422]
  fliS (JT31_21175): flagellar protein FliS [K02422]
  JT31_21170: flagellar biosynthesis protein FliT [K02423]
  JT31_06760: flagellar motor protein MotA [K02556]
  JT31_21385: flagellar motor protein MotA [K02556]
  JT31_06755: flagellar motor protein B [K02557]
  motB (JT31_21390): flagellar motor protein MotB [K02557]
  JT31_04425: Negative regulator of flagellin synthesis [K02398]
  JT31_06885: flagellar biosynthesis anti-sigma factor FlgM [K02398]
  JT31_04430: flagellar biosynthesis protein FlgN [K02399]
  JT31_06890: hypothetical protein [K02399]
  JT31_21225: cystine transporter subunit [K02424]
  JT31_21220: flagella biosynthesis protein FliZ [K02425]
  JT31_09475: RNA polymerase sigma factor RpoD [K03086]
  JT31_21375: transcriptional regulator [K02403]
  JT31_21380: transcriptional regulator [K02402]
  JT31_14730: RNA polymerase factor sigma-54 [K03092]
  JT31_06765: flagellar biosynthesis sigma factor [K02405]
  fliA (JT31_21215): flagellar biosynthesis sigma factor [K02405]

The pathway described above: Flagellar assembly - Cedecea neteri SSMD04
KEGG pathway cnt02040
Class: Cellular Processes > Cell motility
